Pathway: O-Antigen repeat unit biosynthesis - Paramixta manurensis
KEGG pathway pmak00542
Organism: Paramixta manurensis (Prokaryotes > Bacteria > Enterobacteria > Paramixta)
Derived from the reference map by orthology, which does not show that the pathway is active here.
Class: Metabolism > Glycan biosynthesis and metabolism

Genes
  PMPD1_2838: UDP-N-acetylglucosamine--undecaprenyl-phosphate N-acetylglucosaminephosphotransferase [K02851; EC 2.7.8.33, 2.7.8.35]
  PMPD1_4269: Undecaprenyl-phosphate alpha-N-acetylglucosaminyl 1-phosphate transferase [K02851; EC 2.7.8.33, 2.7.8.35]
